Folate biosynthesis - Demequina sediminis
KEGG pathway dss00790
Organism: Demequina sediminis (Prokaryotes > Bacteria > Actinomycetota > Demequina)
Derived from the reference map by orthology, which does not show that the pathway is active here.
Class: Metabolism > Metabolism of cofactors and vitamins

Tetrahydrofolate biosynthesis, GTP => THF (module M00126, partly present)
(1) GTP => Formamidopyrimidine nucleoside triphosphate. GTP + H2O <=> Formamidopyrimidine nucleoside triphosphate (R00428, EC 3.5.4.16). Catalysed by GTP cyclohydrolase IA: folE (GCM25873_17870).
(2) Formamidopyrimidine nucleoside triphosphate => 2,5-Diaminopyrimidine nucleoside triphosphate. Formamidopyrimidine nucleoside triphosphate + H2O <=> 2,5-Diaminopyrimidine nucleoside triphosphate + Formate (R05046, EC 3.5.4.16). Catalysed by GTP cyclohydrolase IA: folE.
(3) 2,5-Diaminopyrimidine nucleoside triphosphate <=> 2,5-Diamino-6-(5'-triphosphoryl-3',4'-trihydroxy-2'-oxopentyl)-amino-4-oxopyrimidine (R05048, EC 3.5.4.16). Catalysed by GTP cyclohydrolase IA: folE.
(4) 2,5-Diamino-6-(5'-triphosphoryl-3',4'-trihydroxy-2'-oxopentyl)-amino-4-oxopyrimidine => 7,8-Dihydroneopterin 3'-triphosphate. 7,8-Dihydroneopterin 3'-triphosphate + H2O <=> 2,5-Diamino-6-(5'-triphosphoryl-3',4'-trihydroxy-2'-oxopentyl)-amino-4-oxopyrimidine (R04639, EC 3.5.4.16). Catalysed by GTP cyclohydrolase IA: folE.
(5) 7,8-Dihydroneopterin 3'-triphosphate => Dihydroneopterin phosphate. Reaction R04638. No gene is listed for this step.
(6) Dihydroneopterin phosphate => 7,8-Dihydroneopterin. Reaction R04621. No gene is listed for this step.
(7) 7,8-Dihydroneopterin => 6-(Hydroxymethyl)-7,8-dihydropterin. 7,8-Dihydroneopterin <=> Glycolaldehyde + 6-(Hydroxymethyl)-7,8-dihydropterin (R03504, EC 4.1.2.25). Catalysed by dihydroneopterin aldolase / 2-amino-4-hydroxy-6-hydroxymethyldihydropteridine diphosphokinase: GCM25873_17850.
(8) 6-(Hydroxymethyl)-7,8-dihydropterin => 6-Hydroxymethyl-7,8-dihydropterin diphosphate. ATP + 6-(Hydroxymethyl)-7,8-dihydropterin <=> AMP + 6-Hydroxymethyl-7,8-dihydropterin diphosphate (R03503, EC 2.7.6.3). Catalysed by dihydroneopterin aldolase / 2-amino-4-hydroxy-6-hydroxymethyldihydropteridine diphosphokinase: GCM25873_17850.
(9) From the product of step 7: 6-(Hydroxymethyl)-7,8-dihydropterin => Dihydropteroate. 6-(Hydroxymethyl)-7,8-dihydropterin + 4-Aminobenzoate <=> Dihydropteroate + H2O (R03066, EC 2.5.1.15). Catalysed by dihydropteroate synthase: GCM25873_17860.
(10) From the product of step 8: 6-Hydroxymethyl-7,8-dihydropterin diphosphate => Dihydropteroate. 6-Hydroxymethyl-7,8-dihydropterin diphosphate + 4-Aminobenzoate <=> Diphosphate + Dihydropteroate (R03067, EC 2.5.1.15). Catalysed by dihydropteroate synthase: GCM25873_17860.
(11) Dihydropteroate => Dihydrofolate. ATP + Dihydropteroate + L-Glutamate <=> ADP + Orthophosphate + Dihydrofolate (R02237, EC 6.3.2.12, 6.3.2.17). Catalysed by dihydrofolate synthase / folylpolyglutamate synthase: GCM25873_12770, GCM25873_12800.
(12) Dihydrofolate <=> Tetrahydrofolate. Tetrahydrofolate + NAD+ <=> Dihydrofolate + NADH + H+ (R00936, EC 1.5.1.3). Catalysed by dihydrofolate reductase: GCM25873_11940. Alternatively: Tetrahydrofolate + NADP+ <=> Dihydrofolate + NADPH + H+ (R00939, EC 1.5.1.3). Catalysed by dihydrofolate reductase: GCM25873_11940.

Further reactions
  GTP => 2,5-Diamino-6-(5-phospho-D-ribosylamino)pyrimidin-4(3H)-one. GTP + 4 H2O <=> Formate + 2,5-Diamino-6-(5-phospho-D-ribosylamino)pyrimidin-4(3H)-one + 2 Orthophosphate (R00425, EC 3.5.4.25). Catalysed by GTP cyclohydrolase II: ribA (GCM25873_05680); 3,4-dihydroxy 2-butanone 4-phosphate synthase / GTP cyclohydrolase II: ribBA (GCM25873_07980).
  GTP => (8S)-3',8-Cyclo-7,8-dihydroguanosine 5'-triphosphate. GTP + S-Adenosyl-L-methionine + Reduced acceptor <=> (8S)-3',8-Cyclo-7,8-dihydroguanosine 5'-triphosphate + 5'-Deoxyadenosine + L-Methionine + Acceptor (R09394, EC 4.1.99.22). Catalysed by GTP 3',8-cyclase: moaA (GCM25873_04280).
  Precursor Z => Molybdopterin. Precursor Z + 2 Thiocarboxy-[sulfur-carrier protein] <=> Molybdopterin + 2 Sulfur-carrier protein (R09395, EC 2.8.1.12). Catalysed by molybdopterin synthase catalytic subunit: moaE2 (GCM25873_04290).
  Adenylated molybdopterin => Molybdoenzyme molybdenum cofactor. Adenylated molybdopterin + Molybdate <=> Molybdoenzyme molybdenum cofactor + AMP + H2O (R09735, EC 2.10.1.1). Catalysed by molybdopterin molybdotransferase: GCM25873_04200, moeA (GCM25873_17180).
  Dihydrofolate <=> Folate. Dihydrofolate + NAD+ <=> Folate + NADH + H+ (R02235, EC 1.5.1.3). Catalysed by dihydrofolate reductase: GCM25873_11940.
  Folate => Tetrahydrofolate. Tetrahydrofolate + 2 NAD+ <=> Folate + 2 NADH + 2 H+ (R00937, EC 1.5.1.3). Catalysed by dihydrofolate reductase: GCM25873_11940.
  Tetrahydrofolate <=> THF-L-glutamate. ATP + Tetrahydrofolate + L-Glutamate <=> ADP + Orthophosphate + THF-L-glutamate (R00942, EC 6.3.2.17). Catalysed by dihydrofolate synthase / folylpolyglutamate synthase: GCM25873_12770, GCM25873_12800.
  Folate => Tetrahydrofolate. Tetrahydrofolate + 2 NADP+ <=> Folate + 2 NADPH + 2 H+ (R00940, EC 1.5.1.3). Catalysed by dihydrofolate reductase: GCM25873_11940.
  Dihydrofolate <=> Folate. Dihydrofolate + NADP+ <=> Folate + NADPH + H+ (R02236, EC 1.5.1.3). Catalysed by dihydrofolate reductase: GCM25873_11940.
  7,8-Dihydrobiopterin => Tetrahydrobiopterin. Tetrahydrobiopterin + NADP+ <=> 7,8-Dihydrobiopterin + NADPH + H+ (R11765, EC 1.5.1.3). Catalysed by dihydrofolate reductase: GCM25873_11940.
  Chorismate => 4-Amino-4-deoxychorismate. Chorismate + L-Glutamine <=> 4-Amino-4-deoxychorismate + L-Glutamate (R01716, EC 2.6.1.85). Catalysed by para-aminobenzoate synthetase component II: GCM25873_21470; para-aminobenzoate synthetase component I: GCM25873_06970.
  4-Amino-4-deoxychorismate => 4-Aminobenzoate. 4-Amino-4-deoxychorismate <=> 4-Aminobenzoate + Pyruvate (R05553, EC 4.1.3.38). Catalysed by 4-amino-4-deoxychorismate lyase: pabC (GCM25873_12810).
  THF-polyglutamate <=> THF-polyglutamate. ATP + THF-polyglutamate(n) + L-Glutamate <=> ADP + Orthophosphate + THF-polyglutamate(n+1) (R04241, EC 6.3.2.17). Catalysed by dihydrofolate synthase / folylpolyglutamate synthase: GCM25873_12770, GCM25873_12800.

Compounds on the reference map, across all species
GTP; Tetrahydrofolate; 5-Phospho-alpha-D-ribose 1-diphosphate; 4-Hydroxybenzoate; Chorismate; Glycolaldehyde; Dihydrobiopterin; Tetrahydrobiopterin; Dihydrofolate; Folate; 4-Aminobenzoate; Sepiapterin; Dihydropteroate; 5,6,7,8-Tetrahydromethanopterin; 6-(Hydroxymethyl)-7,8-dihydropterin; 2,5-Diamino-6-(5-phospho-D-ribosylamino)pyrimidin-4(3H)-one; Pyrimidodiazepine; 7,8-Dihydrobiopterin; THF-polyglutamate; 6-Pyruvoyltetrahydropterin; 6-Lactoyl-5,6,7,8-tetrahydropterin; 6-Hydroxymethyl-7,8-dihydropterin diphosphate; 7,8-Dihydroneopterin; 7,8-Dihydroneopterin 3'-triphosphate; Formamidopyrimidine nucleoside triphosphate; 2,5-Diaminopyrimidine nucleoside triphosphate; Molybdopterin; Dihydroneopterin phosphate; Neopterin; 7,8-Dihydromethanopterin; 2,5-Diamino-6-(5'-triphosphoryl-3',4'-trihydroxy-2'-oxopentyl)-amino-4-oxopyrimidine; Biopterin; THF-L-glutamate; 4-Amino-4-deoxychorismate; 4a-Hydroxytetrahydrobiopterin; 7-Cyano-7-carbaguanine; 7-Aminomethyl-7-carbaguanine; Molybdoenzyme molybdenum cofactor; Precursor Z; Tetrahydrosarcinapterin; Adenylated molybdopterin; Guanylyl molybdenum cofactor; 6-Carboxy-5,6,7,8-tetrahydropterin; 7-Carboxy-7-carbaguanine; L-threo-Tetrahydrobiopterin; 4-(beta-D-Ribofuranosyl)aniline 5'-phosphate; N-[(7,8-Dihydropterin-6-yl)methyl]-4-(beta-D-ribofuranosyl)aniline 5'-phosphate; 7,8-Dihydroneopterin 2'-phosphate; 7,8-Dihydroneopterin 2',3'-cyclic phosphate; 5,6,7,8-Tetrahydromonapterin; 7,8-Dihydromonapterin; 7,8-Dihydroxanthopterin; 7,8-Dihydromonapterin 3'-triphosphate; 4-(beta-D-Ribofuranosyl)phenol 5'-phosphate; (8S)-3',8-Cyclo-7,8-dihydroguanosine 5'-triphosphate; Cytidylyl molybdenum cofactor; Thio-molybdenum cofactor; 6-(1'-Hydroxy-2'-oxopropyl)-tetrahydropterin

Related pathways
  Purine metabolism; Benzoate degradation; Phenylalanine, tyrosine and tryptophan biosynthesis; One carbon pool by folate; Methane metabolism
